Bacterial secretion system - Apilactobacillus bombintestini
KEGG pathway abom03070
Organism: Apilactobacillus bombintestini (Prokaryotes > Bacteria > Bacilli > Apilactobacillus)
Derived from the reference map by orthology, which does not show that the pathway is active here.
Class: Environmental Information Processing > Membrane transport

[Genes]
  secE (D7I45_05180): preprotein translocase subunit SecE [K03073]
  secG (D7I45_04905): preprotein translocase subunit SecG [K03075]
  secY (D7I45_02075): preprotein translocase subunit SecY [K03076]
  yajC (D7I45_04390): preprotein translocase subunit YajC [K03210]
  yidC (D7I45_00410): membrane protein insertase YidC [K03217]
  yidC (D7I45_03330): membrane protein insertase YidC [K03217]
  secA (D7I45_05010): preprotein translocase subunit SecA [K03070; EC 7.4.2.8]
  ftsY (D7I45_03605): signal recognition particle-docking protein FtsY [K03110]
  D7I45_03615: signal recognition particle protein [K03106; EC 3.6.5.4]
